Lipoprotein biosynthesis (diacylglyceryl transfer) in Streptomyces mangrovi

Class: Protein modification. Proteins placed by automatic annotation (unreviewed entries).

Member: phosphatidylglycerol--prolipoprotein diacylglyceryl transferase (EC 2.5.1.145). Genes: lgt (SAMN05192584_103182, A0A1I3W872)
  L-cysteinyl-[prolipoprotein] + a 1,2-diacyl-sn-glycero-3-phospho-(1'-sn-glycerol) = an S-1,2-diacyl-sn-glyceryl-L-cysteinyl-[prolipoprotein] + sn-glycerol 1-phosphate + H(+) [RHEA:56712]
